Cysteine and methionine metabolism - Asaia platycodi JCM 25414
KEGG pathway aply00270
Organism: Asaia platycodi JCM 25414
Projected from a reference pathway through KEGG orthologs, so not all of it need apply to this organism.
Only part of this genome's gene assignments is listed here.
Class: Metabolism > Amino acid metabolism

[Reactions]
- L-Methionine => S-Adenosyl-L-methionine. Orthophosphate + Diphosphate + S-Adenosyl-L-methionine <=> ATP + L-Methionine + H2O (R00177, EC 2.5.1.6). Catalysed by S-adenosylmethionine synthetase: metK (JCM25414A_08520).
- L-Cystathionine => L-Homocysteine. L-Cystathionine + H2O <=> L-Homocysteine + Ammonia + Pyruvate (R01286, EC 4.4.1.13). Catalysed by cysteine-S-conjugate beta-lyase: metC (JCM25414A_19830).
- L-Cysteine <=> Pyruvate. L-Cysteine + H2O <=> Hydrogen sulfide + Pyruvate + Ammonia (R00782, EC 4.4.1.13). Catalysed by cysteine-S-conjugate beta-lyase: metC.
- L-Cystine => Thiocysteine. L-Cystine + H2O <=> Pyruvate + Ammonia + Thiocysteine (R02408, EC 4.4.1.13). Catalysed by cysteine-S-conjugate beta-lyase: metC.
